DTTP biosynthesis in Platysternon megacephalum

Class: Pyrimidine metabolism. Proteins placed by automatic annotation (unreviewed entries).

Member: thymidylate synthase (EC 2.1.1.45). Genes: DR999_PMT22908 (A0A4D9DGF4), DR999_PMT04370 (A0A4D9ENA3)
  dUMP + (6R)-5,10-methylene-5,6,7,8-tetrahydrofolate = 7,8-dihydrofolate + dTMP [RHEA:12104]
